Pentose phosphate pathway in [Leptolyngbya] sp. PCC 7376
Subsystem of KBase model GCF_000316605.1, a genome-scale metabolic model of [Leptolyngbya] sp. PCC 7376. It holds 12 reactions and 12 genes.
The model file names no subsystems; reactions are grouped by the subsystem or pathway that their identifiers have in BiGG, VMH, KEGG or MetaCyc, so a group may be only a fragment of its pathway.

- 2-Keto-3-deoxy-6-phosphogluconate <=> Pyruvate + Glyceraldehyde3-phosphate in the cytosol. 2-dehydro-3-deoxy-D-gluconate-6-phosphate D-glyceraldehyde-3-phosphate-lyase (EC 4.1.2.-, 4.1.2.14), encoded by LEPTO7376_RS07235.
- Glyceraldehyde3-phosphate + Sedoheptulose7-phosphate <=> D-fructose-6-phosphate + D-Erythrose4-phosphate in the cytosol. sedoheptulose-7-phosphate:D-glyceraldehyde-3-phosphate glyceronetransferase (EC 2.2.1.2), encoded by LEPTO7376_RS08150 and LEPTO7376_RS13400.
- deoxyribose-5-phosphate <=> Acetaldehyde + Glyceraldehyde3-phosphate in the cytosol. 2-deoxy-D-ribose-5-phosphate acetaldehyde-lyase (D-glyceraldehyde-3-phosphate-forming) (EC 4.1.2.4), encoded by LEPTO7376_RS20020.
- Glyceraldehyde3-phosphate + Sedoheptulose7-phosphate <=> ribose-5-phosphate + D-Xylulose5-phosphate in the cytosol. Sedoheptulose-7-phosphate:D-glyceraldehyde-3-phosphate glycolaldehyde transferase (EC 2.2.1.1), encoded by LEPTO7376_RS22235.
- ribose-5-phosphate <=> D-Ribulose5-phosphate in the cytosol. D-ribose-5-phosphate aldose-ketose-isomerase (EC 5.3.1.6), encoded by LEPTO7376_RS22045.
- D-Ribulose5-phosphate <=> D-Xylulose5-phosphate in the cytosol. D-Ribulose-5-phosphate 3-epimerase (EC 5.1.3.1), encoded by LEPTO7376_RS13830.
- ATP + D-Ribose <=> ADP + H+ + ribose-5-phosphate in the cytosol. ATP:D-ribose 5-phosphotransferase (EC 2.7.1.15), encoded by LEPTO7376_RS04215.
- ATP + ribose-5-phosphate <=> AMP + H+ + PRPP in the cytosol. ATP:D-ribose-5-phosphate diphosphotransferase (EC 2.7.6.1), encoded by LEPTO7376_RS00150.
- ADP + H+ + deoxyribose-5-phosphate <=> ATP + Thyminose in the cytosol. Deoxyribokinase (EC 2.7.1.15), encoded by LEPTO7376_RS04215.
- NADP + beta-D-Glucose 6-phosphate <=> NADPH + H+ + 6-phospho-D-glucono-1-5-lactone in the cytosol. beta-D-Glucose-6-phosphate:NADP+ 1-oxoreductase (EC 1.1.1.49), encoded by LEPTO7376_RS08155.
- H2O + 6-phospho-D-glucono-1-5-lactone => H+ + 6-Phospho-D-gluconate in the cytosol. 6-Phospho-D-glucono-1,5-lactone lactonohydrolase (EC 3.1.1.31), encoded by LEPTO7376_RS05030.
- NADP + 6-Phospho-D-gluconate => NADPH + CO2 + D-Ribulose5-phosphate in the cytosol. 6-Phospho-D-gluconate:NADP+ 2-oxidoreductase (decarboxylating) (EC 1.1.1.351, 1.1.1.44), encoded by LEPTO7376_RS02105.